Target: Tamalin
Organism: Rattus norvegicus (translated from human by orthology)
Evidence: text mining, prediction, high-throughput screens or automatic expansion of pathway diagrams; not curated as such by hand
Identifier: Q8R4T5
Protein name: General receptor for phosphoinositides 1-associated scaffold protein

Text-mined or predicted regulation:
Transcription factors without a cited paper, each regulates transcription of Tamalin: A0A8I5ZMQ8, Egr1, Ets1, Hnf4a [PAZAR, DoRothEA confidence D]; A6ILF7, Ep300, Tbp [ENCODE-distal]; Mbd2 [ReMap, DoRothEA confidence D]